Mismatch repair - Psilocybe cubensis (magic mushroom)
KEGG pathway pcub03430
Organism: Psilocybe cubensis (magic mushroom) (Eukaryotes > Fungi > Basidiomycetes > Agaricomycetes)
The steps and any description are KEGG's general ones. This genome's genes are matched to them by orthology.
Only part of this genome's gene assignments is listed here.
Class: Genetic Information Processing > Replication and repair

DNA mismatch repair (MMR) is a highly conserved biological pathway that plays a key role in maintaining genomic stability. MMR corrects DNA mismatches generated during DNA replication, thereby preventing mutations from becoming permanent in dividing cells. MMR also suppresses homologous recombination and was recently shown to play a role in DNA damage signaling. Defects in MMR are associated with genome-wide instability, predisposition to certain types of cancer including HNPCC, resistance to certain chemotherapeutic agents, and abnormalities in meiosis and sterility in mammalian systems. The Escherichia coli MMR pathway has been extensively studied and is well characterized. In E. coli, the mismatch-activated MutS-MutL-ATP complex licenses MutH to incise the nearest unmethylated GATC sequence. UvrD and an exonuclease generate a gap. This gap is filled by pol III and DNA ligase. The GATC sites are then methylated by Dam. Several human MMR proteins have been identified based on their homology to E. coli MMR proteins. These include human homologs of MutS and MutL. Although E. coli MutS and MutL proteins are homodimers, human MutS and MutL homologs are heterodimers. The role of hemimethylated dGATC sites as a signal for strand discrimination is not conserved from E. coli to human. Human MMR is presumed to be nick-directed in vivo, and is thought to discriminate daughter and template strands using a strand-specific nick.

## Genes
  JR316_0008235: DNA-directed DNA polymerase delta [K02327; EC 2.7.7.7]
  JR316_0001015: DNA ligase 1 [K10747; EC 6.5.1.1, 6.5.1.6, 6.5.1.7]
  JR316_0000606: replication factor C subunit 4 [K10755]
